722731.3 (emmamglass/ProbioticsAndWomensHealth): Citrate cycle (TCA cycle)
Organism: Mycobacterium shigaense
13 reactions and 22 genes.
The model file names no subsystems; reactions are grouped by the subsystem or pathway that their identifiers have in BiGG, VMH, KEGG or MetaCyc, so a group may be only a fragment of its pathway.
Gene identifiers with a prefix, such as mshg:MSG_01612, appear to be sequence matches in KEGG and can belong to other species.

reaction | equation | compartment | EC | gene rule | PMID
rxn28116_c: Pyruvic Carboxylase | ATP + Pyruvate + H2CO3 => Oxaloacetate + ADP + Phosphate + H+ | cytosol | 6.4.1.1 | mshg:MSG_01612 | -
rxn34204_c: Citrate Synthase | H2O + Acetyl-CoA + Oxaloacetate => CoA + H+ + Citrate | cytosol | 2.3.3.1, 2.3.3.16, 2.3.3.3 | mshg:MSG_03880 or mshg:MSG_04162 or mshg:MSG_04158 | -
rxn33231_c: Aconitate Hydratase | Citrate <=> H2O + cis-Aconitate | cytosol | 4.2.1.3, 4.2.1.4 | mshg:MSG_02147 | -
rxn34304_c: Aconitate Hydratase, Cytoplasmic, Putative / Citrate Hydro-Lyase/Aconitase, Putative | cis-Aconitate + H2O <=> Isocitrate | cytosol | 4.2.1.3 | mshg:MSG_02147 | -
rxn32171_c: Isocitrate:Nadp+ Oxidoreductase | NADP + Isocitrate <=> NADPH + H+ + Oxalosuccinate | cytosol | 1.1.1.42 | mshg:MSG_01091 or mshg:MSG_01092 | -
rxn25051_c: IDH (ambiguous) | Oxalosuccinate + H+ => CO2 + 2-Oxoglutarate | cytosol | 1.1.1.42, 4.1.1.- | mshg:MSG_01091 or mshg:MSG_01092 | -
rxn31217_c: 2-Oxoglutarate Dehydrogenase E1 Component, Putative / Oxoglutarate Decarboxylase, Putative / Alpha-Ketoglutaric Dehydrogenase, Putative | 2-Oxoglutarate + TPP + H+ => 3-Carboxy-1-hydroxypropyl-ThPP + CO2 | cytosol | 1.2.4.2 | bsd:BLASA_3982 | -
rxn31243_c: 2-oxoglutarate dehydrogenase E1 component, putative / oxoglutarate decarboxylase, putative / alpha-ketoglutaric dehydrogenase, putative | 3-Carboxy-1-hydroxypropyl-ThPP + Enzyme N6-(lipoyl)lysine <=> TPP + S-Succinyldihydrolipoamide-E | cytosol | 1.2.4.2 | bsd:BLASA_3982 | -
rxn31235_c: 2-oxoacid dehydrogenase family protein | Dihydrolipoamide-E + Succinyl-CoA <=> S-Succinyldihydrolipoamide-E + CoA | cytosol | 2.3.1.61 | mshg:MSG_03109 | -
rxn34245_c: Malate Dehydrogenase (Nad) | NAD + L-Malate <=> NADH + Oxaloacetate + H+ | cytosol | 1.1.1.299, 1.1.1.37 | mshg:MSG_03761 | -
rxn28991_c: Succinate Thiokinase | ATP + CoA + Succinate <=> ADP + Phosphate + Succinyl-CoA | cytosol | 6.2.1.5 | mshg:MSG_04085 or mshg:MSG_04086 | -
rxn30643_c: Complex_II | Succinate + Q <=> QH2 + Fumarate | cytosol | 1.3.5.1 | caba:SBC2_75270 or ecas:ECBG_03052 or mshg:MSG_01110 or mshg:MSG_01109 or mshg:MSG_01111 or mshg:MSG_01112 or mshg:MSG_00448 or mshg:MSG_00447 | -
rxn33856_c: Fumarate Hydratase | L-Malate <=> H2O + Fumarate | cytosol | 4.2.1.2 | mshg:MSG_03927 or ccv:CCV52592_0433 | -